N-acetylneuraminate degradation in Flavobacterium weaverense

Class: Amino-sugar metabolism. Proteins placed by automatic annotation (unreviewed entries).

Sub-pathway: D-fructose 6-phosphate from N-acetylneuraminate
Step 5 of 5: glucosamine-6-phosphate deaminase (EC 3.5.99.6). Genes: nagB (BC961_2591, A0A3L9ZRF4)
  alpha-D-glucosamine 6-phosphate + H2O = beta-D-fructose 6-phosphate + NH4(+) [RHEA:12172]
